Valine Biosynthesis (PW404266)

Organism: Alloprevotella tannerae ATCC 51259
Category: Metabolic
Propagated by homology from PW000812

Proteins
Hypoxanthine phosphoribosyltransferase; Inosine-5'-monophosphate dehydrogenase; Uncharacterized protein; Pyruvate dehydrogenase

Genes in the diagram
GCWU000325_00023, hpt, GCWU000325_00920, guaB, ilvE, GCWU000325_01645, GCWU000325_00544

Compounds and other labels in the diagram
(R)-2,3-Dihydroxy-isovalerate; (S)-2-Acetolactate; Carbon dioxide; Hydrogen Ion; Isovaleric acid; L-Glutamic acid; L-Valine; NADP; NADPH; Oxoglutaric acid; Protein; Pyruvic acid; Thiamine pyrophosphate; Water

Description
The pathway of valine biosynthesis starts with pyruvic acid interacting with a hydrogen ion through a acetolactate synthase / acetohydroxybutanoate synthase or a acetohydroxybutanoate synthase / acetolactate synthase resulting in the release of carbon dioxide and (S)-2-acetolactate. The latter compound then interacts with a hydrogen ion through an NADPH driven acetohydroxy acid isomeroreductase resulting in the release of a NADP and an (R) 2,3-dihydroxy-3-methylvalerate. The latter compound is then dehydrated by a dihydroxy acid dehydratase resulting in the release of water and isovaleric acid. Isovaleric acid interacts with an L-glutamic acid through a Valine Transaminase resulting in a oxoglutaric acid and an L-valine. L-valine is then transported into the periplasmic space through a L-valine efflux transporter.